N-acetylneuraminate metabolism in Eudyptes filholi

Class: Amino-sugar metabolism. Proteins placed by automatic annotation (unreviewed entries).

Member: N-acylneuraminate cytidylyltransferase (EC 2.7.7.43). Genes: Cmas (FQV13_0010984, A0A8K0BHJ4)
  an N-acylneuraminate + CTP = a CMP-N-acyl-beta-neuraminate + diphosphate [RHEA:11344]
